Organism: Tamaricihabitans halophyticus. Proteins placed by automatic annotation (unreviewed entries).

Other members. Genes: EV191_101333 (A0A4R2R144)

Pathway: protein glycosylation (protein modification) in Tamaricihabitans halophyticus.
